Pathway: Starch and sucrose metabolism - Candidatus Francisella endociliophora
KEGG pathway frf00500
Organism: Candidatus Francisella endociliophora (Prokaryotes > Bacteria > other Gammaproteobacteria > Francisella)
Projected from a reference pathway through KEGG orthologs, so not all of it need apply to this organism.
Only part of this genome's gene assignments is listed here.
Class: Metabolism > Carbohydrate metabolism

[Glycogen biosynthesis, glucose-1P => glycogen/starch (module M00854, complete in this genome)]
1. D-Glucose 1-phosphate => UDP-glucose. UTP + D-Glucose 1-phosphate <=> Diphosphate + UDP-glucose (R00289, EC 2.7.7.9). Catalysed by UTP--glucose-1-phosphate uridylyltransferase: LO80_00280.
2. UDP-glucose => Amylose. Reaction R00292.
3. From the substrate of step 1: D-Glucose 1-phosphate => ADP-glucose. ATP + D-Glucose 1-phosphate <=> Diphosphate + ADP-glucose (R00948, EC 2.7.7.27). Catalysed by glucose-1-phosphate adenylyltransferase: glgC (LO80_03925).
4. ADP-glucose => Amylose. Reaction R02421.
5. Amylose <=> Starch (R02110, EC 2.4.1.18). Catalysed by 1,4-alpha-glucan branching enzyme: LO80_03935.

[Glycogen degradation, glycogen => glucose-6P (module M00855, complete in this genome)]
1. Starch => D-Glucose 1-phosphate. Starch + Orthophosphate <=> Amylose + D-Glucose 1-phosphate (R02111, EC 2.4.1.1). Catalysed by 4-alpha-glucanotransferase: LO80_03910.
2. D-Glucose 1-phosphate <=> D-Glucose 6-phosphate (R08639, EC 5.4.2.2). Catalysed by phosphomannomutase / phosphoglucomutase: LO80_08185.

[Further reactions]
- D-Glucose => D-Glucose 6-phosphate. ATP + D-Glucose <=> ADP + D-Glucose 6-phosphate (R00299, EC 2.7.1.2). Catalysed by glucokinase: LO80_04215.
- D-Glucose 6-phosphate <=> D-Fructose 6-phosphate (R00771, EC 5.3.1.9). Catalysed by glucose-6-phosphate isomerase: pgi (LO80_09165).
- Maltose => D-Glucose + Amylose. Amylose + n D-Glucose <=> n Maltose (R05196, EC 2.4.1.25). Catalysed by 4-alpha-glucanotransferase: LO80_03910.
- D-Fructose => D-Fructose 6-phosphate. ATP + D-Fructose <=> ADP + D-Fructose 6-phosphate (R00760, EC 2.7.1.4). Catalysed by fructokinase: LO80_09090.

[Modules complete in this genome]
- Glycogen degradation, glycogen => glucose-6P (M00855)
- Glycogen biosynthesis, glucose-1P => glycogen/starch (M00854)
